Pathway: Base excision repair - Leptolinea sp. HRD-7
KEGG pathway lek03410
Organism: Leptolinea sp. HRD-7 (Prokaryotes > Bacteria > Chloroflexota > Leptolinea)
Derived from the reference map by orthology, which does not show that the pathway is active here.
Class: Genetic Information Processing > Replication and repair

Genes:
  hrd7_15940: endonuclease III [K10773; EC 3.2.2.-, 4.2.99.18]
  ung (hrd7_12020): uracil-DNA glycosylase [K03648; EC 3.2.2.27]
  hrd7_18950: A/G-specific adenine glycosylase [K03575; EC 3.2.2.31]
  hrd7_17320: putative 3-methyladenine DNA glycosylase [K03652; EC 3.2.2.21]
  mutM (hrd7_16690): formamidopyrimidine-DNA glycosylase [K10563; EC 3.2.2.23, 4.2.99.18]
  tag (hrd7_10530): DNA-3-methyladenine glycosylase I [K01246; EC 3.2.2.20]
  hrd7_01430: uracil-DNA glycosylase [K21929; EC 3.2.2.27]
  hrd7_03070: uracil-DNA glycosylase [K21929; EC 3.2.2.27]
  hrd7_26800: hypothetical protein [K01151; EC 3.1.21.2]
  polA (hrd7_18310): DNA polymerase I [K02335; EC 2.7.7.7]
  hrd7_31170: single-stranded-DNA-specific exonuclease RecJ [K07462; EC 3.1.-.-]
  ligA (hrd7_28110): DNA ligase [K01972; EC 6.5.1.2]
